FoF1-type ATP synthase in Streptomyces coelicolor A3 2 CFB NBC 0001

Genome GCF_008931305.1 (Actinomycetota); 8 of 12 orthologous groups present.

- AtpA, FoF1-type ATP synthase, alpha subunit (COG0056; EC 7.1.2.2): FQ762_RS27770 (WP_003973626.1, 529 aa)
  ATP + H2O + 4 H(+)(in) = ADP + phosphate + 5 H(+)(out)
- AtpD, FoF1-type ATP synthase, beta subunit (COG0055; EC 7.1.2.2): FQ762_RS27780 (WP_003973624.1, 478 aa)
  ATP + H2O + 4 H(+)(in) = ADP + phosphate + 5 H(+)(out)
- AtpG, FoF1-type ATP synthase, gamma subunit (COG0224; EC 7.1.2.2): FQ762_RS27775 (WP_003973625.1, 305 aa)
  ATP + H2O + 4 H(+)(in) = ADP + phosphate + 5 H(+)(out)
- AtpH, FoF1-type ATP synthase, delta subunit (COG0712; EC 7.1.2.2): FQ762_RS27765 (WP_016327277.1, 271 aa)
  ATP + H2O + 4 H(+)(in) = ADP + phosphate + 5 H(+)(out)
- AtpC, FoF1-type ATP synthase, epsilon subunit (COG0355; EC 7.1.2.2): FQ762_RS27785 (WP_003973623.1, 124 aa)
  ATP + H2O + 4 H(+)(in) = ADP + phosphate + 5 H(+)(out)
- AtpB, FoF1-type ATP synthase, membrane subunit a (COG0356; EC 7.1.2.2): FQ762_RS27750 (WP_011030208.1, 273 aa)
  ATP + H2O + 4 H(+)(in) = ADP + phosphate + 5 H(+)(out)
- AtpF, FoF1-type ATP synthase, membrane subunit b or b' (COG0711; EC 7.1.2.2): FQ762_RS27760 (WP_011030209.1, 184 aa), FQ762_RS28805 (WP_011030311.1, 379 aa)
  ATP + H2O + 4 H(+)(in) = ADP + phosphate + 5 H(+)(out)
- AtpE, FoF1-type ATP synthase, membrane subunit c/Archaeal/vacuolar-type H+-ATPase, subunit K (COG0636; EC 7.1.2.2): FQ762_RS27755 (WP_003973629.1, 76 aa)
  ATP + H2O + 4 H(+)(in) = ADP + phosphate + 5 H(+)(out)
Not found in this genome: AtpI (COG3312), AtpZ (COG5336), Atp1 (COG5756), AtpR (COG5757)
